Organism: Tripterygium wilfordii
Source: MapMan bin assignment (PLAZA 5.0)

Genes assigned to this bin (1):
- TWI15G0213

MapMan bin: Phytohormone action > signalling peptides > NCRP (non-cysteine-rich-peptide) category > IDL-peptide activity > IDA/IDL-precursor polypeptide
Identifier: 11.10.1.5.1
Parent bin: Phytohormone action > signalling peptides > NCRP (non-cysteine-rich-peptide) category > IDL-peptide activity
